DTTP biosynthesis in Meinhardsimonia xiamenensis

Class: Pyrimidine metabolism. Proteins placed by automatic annotation (unreviewed entries).

Member: thymidylate synthase (FAD) (EC 2.1.1.148). Genes: thyX (SAMN05216257_105247, A0A1G9FL61)
  dUMP + (6R)-5,10-methylene-5,6,7,8-tetrahydrofolate + NADPH + H(+) = dTMP + (6S)-5,6,7,8-tetrahydrofolate + NADP(+) [RHEA:29043]
